Organism: Photorhabdus aegyptia. Proteins placed by automatic annotation (unreviewed entries).

Sub-pathway: 2-oxobutanoate from L-threonine
Step 1 of 1: threonine ammonia-lyase (EC 4.3.1.19). Genes: ilvA (BA1DRAFT_02592, A0A022PH24)
  L-threonine = 2-oxobutanoate + NH4(+) [RHEA:22108]

Sub-pathway: L-isoleucine from 2-oxobutanoate
Step 1 of 4: acetolactate synthase (EC 2.2.1.6). Genes: BA1DRAFT_01456 (A0A022PIM5), BA1DRAFT_02588 (A0A022PJZ1), BA1DRAFT_01455 (A0A022PK03)
  2 pyruvate + H(+) = (2S)-2-acetolactate + CO2 [RHEA:25249]
Step 2 of 4: ketol-acid reductoisomerase (NADP(+)) (EC 1.1.1.86); ketol-acid reductoisomerase [NAD(P)(+)] (EC 1.1.1.383). Genes: ilvC (BA1DRAFT_02605, A0A022PFC9)
  (2R)-2,3-dihydroxy-3-methylbutanoate + NADP(+) = (2S)-2-acetolactate + NADPH + H(+) [RHEA:22068]
  (2R,3R)-2,3-dihydroxy-3-methylpentanoate + NADP(+) = (S)-2-ethyl-2-hydroxy-3-oxobutanoate + NADPH + H(+) [RHEA:13493]
Step 3 of 4: dihydroxy-acid dehydratase (EC 4.2.1.9). Genes: ilvD (BA1DRAFT_02591, A0A022PIR1)
  (2R)-2,3-dihydroxy-3-methylbutanoate = 3-methyl-2-oxobutanoate + H2O [RHEA:24809]
  (2R,3R)-2,3-dihydroxy-3-methylpentanoate = (S)-3-methyl-2-oxopentanoate + H2O [RHEA:27694]
Step 4 of 4: branched-chain-amino-acid transaminase (EC 2.6.1.42). Genes: ilvE (BA1DRAFT_02590, A0A022PFB4)
  L-leucine + 2-oxoglutarate = 4-methyl-2-oxopentanoate + L-glutamate [RHEA:18321]
  L-isoleucine + 2-oxoglutarate = (S)-3-methyl-2-oxopentanoate + L-glutamate [RHEA:24801]
  L-valine + 2-oxoglutarate = 3-methyl-2-oxobutanoate + L-glutamate [RHEA:24813]
Step 4 of 4: branched-chain-amino-acid transaminase (EC 2.6.1.42). Genes: ilvE (BA1DRAFT_03276, A0A022PER1)
  L-valine + 2-oxoglutarate = 3-methyl-2-oxobutanoate + L-glutamate [RHEA:24813]
  L-isoleucine + 2-oxoglutarate = (S)-3-methyl-2-oxopentanoate + L-glutamate [RHEA:24801]
  L-leucine + 2-oxoglutarate = 4-methyl-2-oxopentanoate + L-glutamate [RHEA:18321]

Pathway: L-isoleucine biosynthesis (amino-acid biosynthesis) in Photorhabdus aegyptia.
